Nitrate reduction (assimilation) in Cupriavidus taiwanensis LMG 19424

Class: Nitrogen metabolism. Proteins placed by automatic annotation (unreviewed entries).

Other members. Genes: nirB (RALTA_B0613, B3R8W4)
